# Inositol phosphate metabolism - Aeromicrobium erythreum
KEGG pathway aer00562
Organism: Aeromicrobium erythreum (Prokaryotes > Bacteria > Actinomycetota > Aeromicrobium)
Derived from the reference map by orthology, which does not show that the pathway is active here.
Class: Metabolism > Carbohydrate metabolism

## Reactions
* 1D-myo-Inositol 3-phosphate => myo-Inositol. 1D-myo-Inositol 3-phosphate + H2O <=> myo-Inositol + Orthophosphate (R01187, EC 3.1.3.25). Catalysed by myo-inositol-1(or 4)-monophosphatase: AERYTH_08275, AERYTH_08530.
* Inositol 1-phosphate => myo-Inositol. Inositol 1-phosphate + H2O <=> myo-Inositol + Orthophosphate (R01185, EC 3.1.3.25). Catalysed by myo-inositol-1(or 4)-monophosphatase: AERYTH_08275, AERYTH_08530.
* myo-Inositol <=> 2,4,6/3,5-Pentahydroxycyclohexanone. myo-Inositol + NAD+ <=> 2,4,6/3,5-Pentahydroxycyclohexanone + NADH + H+ (R01183, EC 1.1.1.18). Catalysed by myo-inositol 2-dehydrogenase / D-chiro-inositol 1-dehydrogenase: AERYTH_12155, AERYTH_12165.
* 2,4,6/3,5-Pentahydroxycyclohexanone <=> 3D-3,5/4-Trihydroxycyclohexane-1,2-dione. 2,4,6/3,5-Pentahydroxycyclohexanone <=> 3D-3,5/4-Trihydroxycyclohexane-1,2-dione + H2O (R02782, EC 4.2.1.44). Catalysed by inosose dehydratase: AERYTH_12215.
* 3D-3,5/4-Trihydroxycyclohexane-1,2-dione => 5-Deoxy-D-glucuronate. 3D-3,5/4-Trihydroxycyclohexane-1,2-dione + H2O <=> 5-Deoxy-D-glucuronate (R08603, EC 3.7.1.22). Catalysed by 3D-(3,5/4)-trihydroxycyclohexane-1,2-dione acylhydrolase (decyclizing): AERYTH_12195.
* 5-Deoxy-D-glucuronate <=> 2-Deoxy-5-keto-D-gluconic acid (R08503, EC 5.3.1.30). Catalysed by 5-deoxy-glucuronate isomerase: AERYTH_12200.
* 2-Deoxy-5-keto-D-gluconic acid => 2-Deoxy-5-keto-D-gluconic acid 6-phosphate. 2-Deoxy-5-keto-D-gluconic acid + ATP <=> 2-Deoxy-5-keto-D-gluconic acid 6-phosphate + ADP (R05661, EC 2.7.1.92). Catalysed by 5-dehydro-2-deoxygluconokinase: AERYTH_12210.
* 3-Oxopropanoate => Acetyl-CoA. 3-Oxopropanoate + CoA + NAD+ <=> Acetyl-CoA + CO2 + NADH + H+ (R00705, EC 1.2.1.18, 1.2.1.27). Catalysed by malonate-semialdehyde dehydrogenase (acetylating) / methylmalonate-semialdehyde dehydrogenase: AERYTH_12190.
* 3-Oxopropanoate => Acetyl-CoA. 3-Oxopropanoate + CoA + NADP+ <=> Acetyl-CoA + CO2 + NADPH + H+ (R00706, EC 1.2.1.18). Catalysed by malonate-semialdehyde dehydrogenase (acetylating) / methylmalonate-semialdehyde dehydrogenase: AERYTH_12190.
* Glycerone phosphate => D-Glyceraldehyde 3-phosphate. D-Glyceraldehyde 3-phosphate <=> Glycerone phosphate (R01015, EC 5.3.1.1). Catalysed by triosephosphate isomerase (TIM): AERYTH_09420.
* 1D-myo-Inositol 3-phosphate => 1-Phosphatidyl-1D-myo-inositol 3-phosphate. 1D-myo-Inositol 3-phosphate + CDP-diacylglycerol <=> 1-Phosphatidyl-1D-myo-inositol 3-phosphate + CMP (R13328, EC 2.7.8.-). Catalysed by phosphatidylinositol phosphate synthase: AERYTH_09910.
* myo-Inositol 4-phosphate => myo-Inositol. myo-Inositol 4-phosphate + H2O <=> myo-Inositol + Orthophosphate (R01186, EC 3.1.3.25). Catalysed by myo-inositol-1(or 4)-monophosphatase: AERYTH_08275, AERYTH_08530.
* D-Glucose 6-phosphate <=> 1D-myo-Inositol 3-phosphate (R07324, EC 5.5.1.4). Catalysed by myo-inositol-1-phosphate synthase: AERYTH_16105.
* 1D-chiro-Inositol <=> 1-Keto-D-chiro-inositol. 1D-chiro-Inositol + NAD+ <=> 1-Keto-D-chiro-inositol + NADH + H+ (R09951, EC 1.1.1.369). Catalysed by myo-inositol 2-dehydrogenase / D-chiro-inositol 1-dehydrogenase: AERYTH_12155, AERYTH_12165.
